Organism: Bordetella genomosp. 13. Proteins placed by automatic annotation (unreviewed entries).

Sub-pathway: heme O from protoheme
Step 1 of 1: heme o synthase (EC 2.5.1.141). Genes: ctaB (CAL15_01105, A0A1W6Z6T5)
  heme b + (2E,6E)-farnesyl diphosphate + H2O = Fe(II)-heme o + diphosphate [RHEA:28070]

Pathway: heme O biosynthesis (porphyrin-containing compound metabolism) in Bordetella genomosp. 13.
